# Ano4
Organism: Mus musculus (translated from human by orthology)
Evidence: text mining, prediction, high-throughput screens or automatic expansion of pathway diagrams; not curated as such by hand
Identifier: Q8C5H1
Protein name: Anoctamin-4

Text-mined or predicted regulation:
1. Transcription factors without a cited paper, each regulates transcription of Ano4: Bach1, Fosl2, Foxo1, Irf4, Maff, Mafg, Mafk, Sox2, Spib [ReMap, DoRothEA confidence D]; Ctcf, Egr1, Fos, Foxa1, Gata2, Gata3, Runx1, Tfap2c [PAZAR, DoRothEA confidence D]; Hnf4a [JASPAR, PAZAR, DoRothEA confidence C]